EMBL GEMs Rhizobium undicola ORS 992 ATCC 700741: Butanoate metabolism
Organism: Rhizobium undicola ORS 992 ATCC 700741
3 reactions and 2 genes.
The model file names no subsystems; reactions are grouped by the subsystem or pathway that their identifiers have in BiGG, VMH, KEGG or MetaCyc, so a group may be only a fragment of its pathway.

- Nicotinamide adenine dinucleotide + R Acetoin => H+ + Nicotinamide adenine dinucleotide - reduced + Diacetyl in the cytosol. Acetoin dehydrogenase (EC 1.1.1.303), encoded by WP_027488915.1.
- Nicotinamide adenine dinucleotide phosphate + R Acetoin => H+ + Nicotinamide adenine dinucleotide phosphate - reduced + Diacetyl in the cytosol. Acetoin dehydrogenase, encoded by WP_027488915.1.
- CO2 + H2O <=> H+ + Bicarbonate in the cytosol. HCO3 equilibration reaction (EC 4.2.1.1), encoded by WP_027488191.1 (can also be spontaneous).